Campylobacter concisus CCONP7O3

Carbohydrate-active enzymes of this genome, by CAZy family (locus or protein name [GenBank protein]).
Taxonomy ID: 199
Lineage: cellular organisms; Bacteria; Pseudomonadati; Campylobacterota; Epsilonproteobacteria; Campylobacterales; Campylobacteraceae; Campylobacter
Glycoside Hydrolases (GH) in 8 proteins; GlycosylTransferases (GT) in 32 proteins; Carbohydrate Esterases (CE) in 1 proteins; Carbohydrate-Binding Modules (CBM) in 1 proteins

GH3 (1): MTT44_05445 [YDA22867.1]
GH19 (1): MTT44_07710 [YDA23283.1]
GH23 (2): MTT44_03070 [YDA24203.1]; MTT44_10275 [YDA24665.1]
GH23+CBM50+CBM50 (1): MTT44_02985 [YDA24188.1]
GHnc (3): MTT44_02810 [YDA24156.1]; MTT44_02990 [YDA24189.1]; MTT44_05260 (MltG) [YDA22832.1]
GT2 (5): MTT44_07765 [YDA23294.1]; MTT44_00585 [YDA23751.1]; MTT44_07805 [YDA23302.1]; MTT44_00580 [YDA23750.1]; MTT44_07540 [YDA23252.1]
GT4 (10): MTT44_07530 [YDA23250.1]; MTT44_07800 [YDA23301.1]; MTT44_07515 (PglA) [YDA23247.1]; MTT44_00575 [YDA23749.1]; MTT44_07525 [YDA23249.1]; MTT44_07535 [YDA23251.1]; MTT44_00590 [YDA23752.1]; MTT44_05975 [YDA24573.1]; MTT44_02090 [YDA24024.1]; MTT44_07775 [YDA23296.1]
GT9 (3): MTT44_07770 (RfaQ) [YDA23295.1]; MTT44_02095 (WaaF) [YDA24025.1]; MTT44_07755 (WaaC) [YDA23292.1]
GT19 (1): MTT44_07435 (LpxB) [YDA23231.1]
GT25 (2): MTT44_07790 [YDA23299.1]; MTT44_07545 [YDA23253.1]
GT28 (1): MTT44_05075 (MurG) [YDA22797.1]
GT30 (1): MTT44_04750 (WaaA) [YDA24520.1]
GT51 (2): MTT44_05125 (PbpC) [YDA22807.1]; MTT44_06375 [YDA23030.1]
GT66 (2): MTT44_07520 [YDA23248.1]; MTT44_07555 [YDA23255.1]
GT119 (2): MTT44_05080 [YDA22798.1]; MTT44_07170 [YDA23179.1]
GT121 (1): MTT44_07810 [YDA23303.1]
GTnc (2): MTT44_06000 (fragment) [YDA22968.1]; MTT44_08370 (PseG) [YDA23414.1]
CE11 (1): MTT44_02310 (LpxC) [YDA24066.1]